Organism: Actinidia chinensis
Source: MapMan bin assignment (PLAZA 5.0)

Genes assigned to this bin (14):
Actinidia01016, Actinidia05734, Actinidia07777, Actinidia09154, Actinidia13631, Actinidia24864, Actinidia25060, Actinidia27752, Actinidia28407, Actinidia30897, Actinidia31643, Actinidia35314, Actinidia36704, Actinidia38627

MapMan bin: Protein homeostasis > autophagy > phagophore expansion > membrane shuttling > ATG9-2-18 membrane-recruiting complex > component ATG18
Identifier: 19.3.3.5.1.3
Parent bin: Protein homeostasis > autophagy > phagophore expansion > membrane shuttling > ATG9-2-18 membrane-recruiting complex
